# Nutrient uptake > metal homeostasis > copper > uptake transport > copper chaperone (CCH)

Organism: Davidia involucrata
Source: MapMan bin assignment (PLAZA 5.0)

Genes assigned to this bin (2):
- Dinv06781
- Dinv20802

Identifier: 25.4.3.2.2
Parent bin: Nutrient uptake > metal homeostasis > copper > uptake transport
